Benzoate Catabolism Pathway (benABCD Operon Activation) (SMP0536748)

Organism: Edwardsiella tarda ATCC 23685
Category: Metabolite Pathway / Metabolic
Propagated by homology from SMP0290488

Description:
The benzoate catabolism pathway is a key metabolic pathway that allows bacteria to utilize benzoate as a carbon source and involves the conversion of benzoate into intermediates that can enter the citric acid cycle. The benABCD operon responsible contains 4 genes benA, benB, benC, benD. The operon is activated by the benM gene which encodes for a transcriptional regulator and is outside of this operon. This operon is activated in the presence of benzoate, which binds to the transcriptional regulator, enhancing its ability to bind the promoter and facilitate RNA polymerase recruitment, thus initiating transcription. benA encodes benzoate 1,2-dioxygenase alpha subunit, which is part of the enzyme complex that catalyzes the initial dioxygenation of benzoate to form catechol which enters the catechil ortho-cleavage pathway and eventually feeds the TCA cycle. benB encodes benzoate 1,2-dioxygenase beta subunit, which works in conjunction with BenA to catalyze the same reaction. benC encodes a reductase that reduces NAD to NADH which is required in the BenAB complex for the dioxygenation reaction to form dihydrodiol. benD encodes cis-1,2-dihydroxycyclohexa-3,5-diene-1-carboxylate dehydrogenase, which converts the intermediate product (dihydrodiol) into catechol. Additionally, the operon is influenced by benK and benP which are also outside of the operon and encode for membrane transporters involved in the uptake of benzoate into the cell.

Compounds and other labels in the diagram:
Benzoic acid; Carbon dioxide; Carboxylate; Catechol; cis,cis-Muconic acid; Hydrogen Ion; NAD; NADH; Oxidized ferredoxin; Oxygen; Promoter; Reduced ferredoxin